Organism: Ardeotis kori. Proteins placed by automatic annotation (unreviewed entries).

Sub-pathway: D-fructose 6-phosphate from N-acetylneuraminate
Step 4 of 5: N-acetylglucosamine-6-phosphate deacetylase (EC 3.5.1.25). Genes: Amdhd2 (ARDKOR_R03843, A0A7K8LF83)
  N-acetyl-D-glucosamine 6-phosphate + H2O = D-glucosamine 6-phosphate + acetate [RHEA:22936]

Pathway: N-acetylneuraminate degradation (amino-sugar metabolism) in Ardeotis kori.
